MapMan bin: Phytohormone action > abscisic acid > biosynthesis > xanthoxin oxidase molybdopterin sulfurase (ABA3)
Species: Physcomitrium patens
Database: MapMan bin assignment (PLAZA 5.0)
Identifier: 11.1.1.6
Parent bin: Phytohormone action > abscisic acid > biosynthesis

Genes assigned to this bin (1):
- LOC112282503 (molybdenum cofactor sulfurase)
